Gravitropism under normal or artificial gravity environments

Organism: Glycine soja
Source: Plant Reactome R-GSO-9826798; GO: gravitropism (GO:0009630)

Inferred computationally, by protein orthology, from the curated rice pathway; names of forms and residue numbers follow that pathway's proteins.

Part of: Responses to stimuli: abiotic stimuli and stresses
Child pathways:
- Regulation of seed germination and coleoptile growth under submergence and normal gravity environment
- Root gravitropism
- Shoot gravitropism: development, growth, and architecture of shoot in response to gravity

Genes (sub-pathways included) (292): LOC114366853, LOC114366941, LOC114366982, LOC114367491, LOC114369174, LOC114369208, LOC114369229, LOC114369303, LOC114369511, LOC114369705, LOC114369789, LOC114370224, LOC114370265, LOC114370272, LOC114370312, LOC114370315, LOC114370335, LOC114370680, LOC114370733, LOC114370747, LOC114370793, LOC114371111, LOC114371226, LOC114372006, LOC114372035, LOC114372096, LOC114372139, LOC114372154, LOC114372582, LOC114372585, LOC114373310, LOC114373693, LOC114373729, LOC114374137, LOC114374498, LOC114374614, LOC114374925, LOC114375068, LOC114375229, LOC114375312, LOC114375549, LOC114376172, LOC114376212, LOC114376356, LOC114376476, LOC114376573, LOC114376791, LOC114376848, LOC114377130, LOC114377208, LOC114377241, LOC114377360, LOC114377458, LOC114377476, LOC114377675, LOC114377897, LOC114378430, LOC114378659, LOC114379307, LOC114379308, LOC114379759, LOC114379910, LOC114380033, LOC114380186, LOC114380480, LOC114380557, LOC114380740, LOC114380881, LOC114381317, LOC114382374, LOC114382540, LOC114382965, LOC114383266, LOC114383276, LOC114383536, LOC114383545, LOC114383552, LOC114383558, LOC114383715, LOC114383737, LOC114384227, LOC114384500, LOC114384517, LOC114384710, LOC114384723, LOC114384778, LOC114384785, LOC114384903, LOC114385320, LOC114385858, LOC114386609, LOC114386955, LOC114387330, LOC114388165, LOC114388194, LOC114388485, LOC114388658, LOC114389669, LOC114390109, LOC114390126, LOC114390674, LOC114391767, LOC114391849, LOC114392186, LOC114392233, LOC114392257, LOC114392460, LOC114392487, LOC114392751, LOC114392768, LOC114392910, LOC114392921, LOC114393090, LOC114393281, LOC114393552, LOC114393760, LOC114393768, LOC114393902, LOC114394013, LOC114394087, LOC114394110, LOC114394142, LOC114394500, LOC114394659, LOC114394789, LOC114395072, LOC114395075, LOC114395423, LOC114395526, LOC114395733, LOC114396202, LOC114396596, LOC114396639, LOC114396674, LOC114396967, LOC114397560, LOC114398044, LOC114398964, LOC114399070, LOC114399071, LOC114399129, LOC114399249, LOC114399305, LOC114399314, LOC114399696, LOC114399718, LOC114399811, LOC114400039, LOC114400087, LOC114400126, LOC114400181, LOC114400284, LOC114400541, LOC114400548, LOC114400580, LOC114400846, LOC114400887, LOC114401293, LOC114401326, LOC114401336, LOC114401412, LOC114401555, LOC114401655, LOC114401657, LOC114401687, LOC114401770, LOC114402087, LOC114402217, LOC114402295, LOC114402384, LOC114402429, LOC114402539, LOC114402569, LOC114402690, LOC114402717, LOC114403385, LOC114403463, LOC114403522, LOC114403732, LOC114403935, LOC114405287, LOC114405382, LOC114405728, LOC114405872, LOC114406552, LOC114406621, LOC114406716, LOC114406765, LOC114406838, LOC114406882, LOC114406888, LOC114407177, LOC114407429, LOC114407483, LOC114407490, LOC114407493, LOC114407508, LOC114407541, LOC114407563, LOC114407593, LOC114407626, LOC114407659, LOC114407796, LOC114408044, LOC114408459, LOC114408512, LOC114408601, LOC114408630, LOC114408658, LOC114408710, LOC114408801, LOC114408818, LOC114408829, LOC114408908, LOC114408941, LOC114409123, LOC114409251, LOC114409257, LOC114409604, LOC114409660, LOC114410163, LOC114410195, LOC114410256, LOC114410289, LOC114410321, LOC114410487, LOC114411735, LOC114412077, LOC114412078, LOC114412511, LOC114412653, LOC114412866, LOC114412921, LOC114413024, LOC114413417, LOC114413445, LOC114413509, LOC114413612, LOC114413647, LOC114413817, LOC114413988, LOC114414461, LOC114414478, LOC114414612, LOC114414641, LOC114414671, LOC114414727, LOC114414815, LOC114414824, LOC114414919, LOC114414958, LOC114415154, LOC114415289, LOC114415294, LOC114415519, LOC114415558, LOC114415594, LOC114415659, LOC114415703, LOC114416628, LOC114416678, LOC114417101, LOC114417370, LOC114418053, LOC114418084, LOC114418264, LOC114418326, LOC114418606, LOC114418806, LOC114419073, LOC114419875, LOC114420151, LOC114420351, LOC114420751, LOC114420912, LOC114420946, LOC114421052, LOC114421187, LOC114421208, LOC114421465, LOC114421574, LOC114422470, LOC114422495, LOC114422699, LOC114423385, LOC114423529, LOC114424372, LOC114424495, LOC114425129, LOC114425360, LOC114425544, LOC114425655
Oryza sativa Japonica Group genes: CPK13, CPK5, RBOHE, RBOHF